Fatty acid biosynthesis in Candidatus Accumulibacter phosphatis

Class: Lipid metabolism. Proteins placed by automatic annotation (unreviewed entries).

Member: enoyl-[acyl-carrier-protein] reductase (NADH) (EC 1.3.1.9). Genes: ACCUM_3314 (A0A5S4EPA4), ACCUM_3336 (A0A5S4EPN3)
  a 2,3-saturated acyl-[ACP] + NAD(+) = a (2E)-enoyl-[ACP] + NADH + H(+) [RHEA:10240]
Member: beta-ketoacyl-[acyl-carrier-protein] synthase III (EC 2.3.1.180). Genes: fabH (ACCUM_2800, A0A5S4EQY9)
  malonyl-[ACP] + acetyl-CoA + H(+) = 3-oxobutanoyl-[ACP] + CO2 + CoA [RHEA:12080]
Member: 3-oxoacyl-[acyl-carrier-protein] reductase (EC 1.1.1.100). Genes: ACCUM_2798 (A0A5S4EQJ0)
  a (3R)-hydroxyacyl-[ACP] + NADP(+) = a 3-oxoacyl-[ACP] + NADPH + H(+) [RHEA:17397]
Other members. Genes: acpP (ACCUM_2797, A0A080LSR1), ACCUM_4591 (A0A5S4ELR5), ACCUM_2796 (A0A5S4EQH7)
